Chlorella Ohadii GEM (fayazsoleymani/c_ohadii_GEM): C4 photosynthetic carbon assimilation cycle, PEPCK type
Organism: Chlorella ohadii
7 reactions and 19 genes.
The model file names no subsystems; reactions are grouped by the subsystem or pathway that their identifiers have in BiGG, VMH, KEGG or MetaCyc, so a group may be only a fragment of its pathway.

1. pyruvate phosphate dikinase;pyruvate orthophosphate dikinase (PYRUVATEORTHOPHOSPHATE-DIKINASE-RXN), EC 2.7.9.1
   phosphate + ATP + pyruvate => AMP + phosphoenolpyruvate + diphosphate + H+  (cytoplasm)
   Genes: KAI7845814.1
   KEGG R00206

2. phosphoenolpyruvate carboxylase (arm_PEPCARBOX-RXN), EC 4.1.1.31
   phosphoenolpyruvate [cytoplasm] + hydrogencarbonate [cytoplasm] => pmet_PEPCARBOX-RXN [0]
   Genes: KAI7840423.1 or KAI7840424.1 or KAI7846334.1
   KEGG R00345

3. malate dehydrogenase (oxaloacetate-decarboxylating) (NADP+) (arm_MALIC-NADP-RXN), EC 1.1.1.40
   NADP+ [mitochondrion] + (S)-malate [mitochondrion] => pmet_MALIC-NADP-RXN [0]
   Genes: KAI7837077.1 or KAI7841211.1 or KAI7844479.1 or KAI7837675.1 or KAI7836950.1
   KEGG R00216

4. aspartate transaminase;aspartate aminotransferase_chloroplast (arm_RXN-13697), EC 2.6.1.1
   L-aspartate [chloroplast] + 2-oxoglutarate [chloroplast] => pmet_RXN-13697 [0]
   Genes: KAI7841624.1 or KAI7840509.1 or KAI7842681.1

5. beta-carbonic anhydrase;carbonate dehydratase (RXN0-5224_r), EC 4.2.1.1
   CO2 + H2O => H+ + hydrogencarbonate  (cytoplasm)
   Genes: KAI7838875.1 or KAI7839446.1 or KAI7846013.1 or KAI7846014.1

6. aspartate aminotransferase;aspartate transaminase_mitochondrion (ASPAMINOTRANS-RXN_r), EC 2.6.1.1
   L-glutamate + oxaloacetate => 2-oxoglutarate + L-aspartate  (mitochondrion)
   Genes: KAI7843901.1 or KAI7836238.1
   KEGG R00355

7. alanine transaminase (RXN-13698), EC 2.6.1.2
   L-alanine [mitochondrion] + 2-oxoglutarate [mitochondrion] + 8.1333e-06 prot_KAI7842087.1 [0] => L-glutamate [mitochondrion] + pyruvate [mitochondrion]
   Genes: KAI7845828.1 Closed in the default model.